Organism: Folsomia candida. Proteins placed by automatic annotation (unreviewed entries).

Member: molybdopterin molybdotransferase (EC 2.10.1.1); molybdopterin adenylyltransferase (EC 2.7.7.75). Genes: Fcan01_05361 (A0A226EQA4)
  adenylyl-molybdopterin + molybdate = Mo-molybdopterin + AMP + H(+) [RHEA:35047]
  molybdopterin + ATP + H(+) = adenylyl-molybdopterin + diphosphate [RHEA:31331]
Member: cyclic pyranopterin monophosphate synthase (EC 4.6.1.17); GTP 3',8-cyclase (EC 4.1.99.22). Genes: Fcan01_05803 (A0A226ES70)
  (8S)-3',8-cyclo-7,8-dihydroguanosine 5'-triphosphate = cyclic pyranopterin phosphate + diphosphate [RHEA:49580]
  GTP + AH2 + S-adenosyl-L-methionine = (8S)-3',8-cyclo-7,8-dihydroguanosine 5'-triphosphate + 5'-deoxyadenosine + L-methionine + A + H(+) [RHEA:49576]

Pathway: molybdopterin biosynthesis (cofactor biosynthesis) in Folsomia candida.
